Pathway: Arachidonic acid metabolism - Pseudoalteromonas sp. MT33b
KEGG pathway psmb00590
Organism: Pseudoalteromonas sp. MT33b (Prokaryotes > Bacteria > other Gammaproteobacteria > Pseudoalteromonas)
Derived from the reference map by orthology, which does not show that the pathway is active here.
Class: Metabolism > Lipid metabolism

Reactions:
  Phosphatidylcholine <=> Arachidonate. Phosphatidylcholine + H2O <=> 1-Acyl-sn-glycero-3-phosphocholine + Arachidonate (R01317, EC 3.1.1.4). Catalysed by phospholipase A1/A2: H3302_01085.
  Leukotriene A4 => Leukotriene B4. Leukotriene A4 + H2O <=> Leukotriene B4 (R03057, EC 3.3.2.6). Catalysed by leukotriene-A4 hydrolase: H3302_15335.

Compounds on the reference map, across all species:
Phosphatidylcholine; Arachidonate; Prostaglandin H2; Prostaglandin E2; Prostaglandin F2alpha; Prostaglandin D2; Leukotriene A4; Prostaglandin I2; Leukotriene B4; Leukotriene C4; Thromboxane A2; 20-Hydroxyleukotriene E4; 15-OxoETE; (5Z)-11alpha-Hydroxy-9,15-dioxoprostanoate; (5Z,13E)-11alpha-Hydroxy-9,15-dioxoprost-5,13-dienoate; (15S)-15-Hydroxy-5,8,11-cis-13-trans-eicosatetraenoate; (5Z,13E)-9alpha-Hydroxy-11,15-dioxoprosta-5,13-dienoate; 5(S)-HETE; 8(R)-HPETE; (5Z,13E)-6,9alpha-Epoxy-11alpha-hydroxy-15-oxoprosta-5,13-dienoate; 20-OH-Leukotriene B4; 5(S)-HPETE; 12-Keto-leukotriene B4; 20-COOH-Leukotriene B4; Leukotriene D4; Leukotriene E4; Prostaglandin A2; Prostaglandin B2; Prostaglandin C2; Prostaglandin G2; Prostaglandin J2; Delta-12-Prostaglandin J2; 11-epi-Prostaglandin F2alpha; 15-Keto-prostaglandin F2alpha; 6-Keto-prostaglandin F1alpha; 6-Keto-prostaglandin E1; Thromboxane B2; 11-Dehydro-thromboxane B2; 12(S)-HPETE; 15(S)-HPETE; Lipoxin A4; Lipoxin B4; Leukotriene F4; 9,11,15-Trihydroxy-prosta-5,13-dien-1-oic acid; 15-Deoxy-Delta12,14-PGJ2; 5-OxoETE; 20-HETE; 19(S)-HETE; 5,6-EET; 8,9-EET; 11,12-EET; 14,15-EET; 5,6-DHET; 8,9-DHET; 11,12-DHET; 14,15-DHET; 8(S)-HETE; 12(S)-HETE; 16(R)-HETE; 9(S)-HETE; 11(R)-HETE; 15H-11,12-EETA; 11,12,15-THETA; 2,3-Dinor-8-iso prostaglandin F2alpha; 2,3-Dinor-8-iso prostaglandin F1alpha; 12-OxoETE; Hepoxilin A3; Trioxilin A3; Hepoxilin B3; Trioxilin B3; 12(R)-HPETE; 11H-14,15-EETA; 11,14,15-THETA; 5,6-Epoxytetraene; 11(R)-HPETE; 9(S)-HPETE; 12(R)-HETE; 8(S)-HPETE; 8(R)-HETE
